Oxidative phosphorylation in Shewanella bicestrii

Class: Energy metabolism. Proteins placed by automatic annotation (unreviewed entries).

Member: cytochrome-c oxidase (EC 7.1.1.9). Genes: ccoN (CF168_10220, A0A220ULV6), ctaD (CF168_20145, A0A220UTI4)
  4 Fe(II)-[cytochrome c] + O2 + 8 H(+)(in) = 4 Fe(III)-[cytochrome c] + 2 H2O + 4 H(+)(out) [RHEA:11436]
Other members. Genes: ccoP (CF168_10205, A0A220UMP7)
